Organism: Brassica rapa
Source: MapMan bin assignment (PLAZA 5.0)

Genes assigned to this bin (2):
- BraA04t17332Z
- BraA09t37476Z

MapMan bin: Cell cycle organisation > cytokinesis > preprophase microtubule organization > microtubule orientation-stabilizing factor (SABRE)
Identifier: 13.4.1.5
Parent bin: Cell cycle organisation > cytokinesis > preprophase microtubule organization
